A KEGG organism pathway
Organism: Hyla sarda (Sardinian treefrog) (Eukaryotes > Animals > Amphibians > Anura)
Genes are placed on KEGG's reference pathway by orthology. The organism may not use every step.
Only part of this genome's gene assignments is listed here.

[Reactions]
* Phenylpyruvate <=> L-Phenylalanine. L-Phenylalanine + 2-Oxoglutarate <=> Phenylpyruvate + L-Glutamate (R00694, EC 2.6.1.1, 2.6.1.5). Catalysed by tyrosine aminotransferase: TAT (130277659); aspartate aminotransferase, mitochondrial: GOT2 (130276268).
* L-Phenylalanine => Phenethylamine. L-Phenylalanine <=> Phenethylamine + CO2 (R00699, EC 4.1.1.28). Catalysed by aromatic-L-amino-acid/L-tryptophan decarboxylase: DDC (130273464).

This pathway is Phenylalanine metabolism - Hyla sarda (Sardinian treefrog).
KEGG pathway hsq00360
Class: Metabolism > Amino acid metabolism
